N(7)-methylguanine-tRNA biosynthesis in Deinococcus soli (ex Cha et al. 2016)

Class: tRNA modification. Proteins placed by automatic annotation (unreviewed entries).

Member: tRNA (guanine(46)-N(7))-methyltransferase (EC 2.1.1.33). Genes: trmB (SY84_07370, A0A0F7JQ39)
  guanosine(46) in tRNA + S-adenosyl-L-methionine = N(7)-methylguanosine(46) in tRNA + S-adenosyl-L-homocysteine [RHEA:42708]
